Target: Tmem135
Organism: Mus musculus (translated from human by orthology)
Identifier: Q9CYV5
Protein name: Transmembrane protein 135

Regulation collected from pathway and interaction resources:
1. Myc (Myc proto-oncogene protein) activates Tmem135 [SPIKE; PMID 17093053]
2. Foxp3 (Forkhead box protein P3) regulates transcription of Tmem135 [HTRIdb; PMID 20554955]